Phosphatidylethanolamine biosynthesis in Sylvietta virens

Class: Phospholipid metabolism. Proteins placed by automatic annotation (unreviewed entries).

Other members. Genes: Pisd (SYLVIR_R10470, A0A7L0KYH0), Pcyt2 (SYLVIR_R09059, A0A7L0L9X7)
